Gut microbiome atlas model msp_0863: Riboflavin metabolism
Organism: unclassified Lachnospiraceae (metagenomic species pangenome msp_0863)
6 reactions.
The model file names no subsystems; reactions are grouped by the subsystem or pathway that their identifiers have in BiGG, VMH, KEGG or MetaCyc, so a group may be only a fragment of its pathway.

- H2O + H+ + 2,5-Diamino-6-(5'-phosphoribosylamino)-4-pyrimidineone => NH3 + 5-Amino-6--5-phosphoribosylaminouracil in the cytosol. 2,5-Diamino-6-hydroxy-4-(5-phosphoribosylamino)-pyrimidine (EC 3.5.4.26), no gene assigned.
- NADPH + H+ + 5-Amino-6--5-phosphoribosylaminouracil => NADP + 5-Amino-6--5-phosphoribitylaminouracil in the cytosol. 5-amino-6-(5-phosphoribitylamino)uracil:NADP+ 1'-oxidoreductase (EC 1.1.1.193), no gene assigned.
- H2O + 5-Amino-6--5-phosphoribitylaminouracil => Phosphate + H+ + 4--1-D-Ribitylamino-5-aminouracil in the cytosol. pyrimidine phosphatase (EC 3.1.3.-), no gene assigned.
- ATP + FMN => PPi + FAD in the cytosol. ATP:FMN adenylyltransferase (EC 2.7.7.2), no gene assigned.
- H2O + FMN => Phosphate + H+ + Riboflavin in the cytosol. Riboflavin-5-phosphate phosphohydrolase (acid optimum) (EC 3.1.3.2), no gene assigned.
- ATP + Riboflavin => ADP + FMN in the cytosol. ATP:riboflavin 5'-phosphotransferase (EC 2.7.1.26), no gene assigned.